Pathway: Vitamin B6 metabolism - Clavibacter nebraskensis
KEGG pathway cmc00750
Organism: Clavibacter nebraskensis (Prokaryotes > Bacteria > Actinomycetota > Clavibacter)
The steps and any description are KEGG's general ones. This genome's genes are matched to them by orthology.
Class: Metabolism > Metabolism of cofactors and vitamins

## Reactions
2-Oxo-3-hydroxy-4-phosphobutanoate <=> O-Phospho-4-hydroxy-L-threonine. O-Phospho-4-hydroxy-L-threonine + 2-Oxoglutarate <=> 2-Oxo-3-hydroxy-4-phosphobutanoate + L-Glutamate (R05085, EC 2.6.1.52). Catalysed by phosphoserine aminotransferase: serC (CMN_02421).
Pyridoxine phosphate => Pyridoxal phosphate. Pyridoxine phosphate + Oxygen <=> Hydrogen peroxide + Pyridoxal phosphate (R00278, EC 1.4.3.5). Catalysed by pyridoxamine 5'-phosphate oxidase: unnamed (CMN_01110).
D-Ribose 5-phosphate + D-Glyceraldehyde 3-phosphate + L-Glutamine => Pyridoxal phosphate. D-Ribose 5-phosphate + D-Glyceraldehyde 3-phosphate + L-Glutamine <=> Pyridoxal phosphate + L-Glutamate + 3 H2O + Orthophosphate (R10089, EC 4.3.3.6). Catalysed by pyridoxal 5'-phosphate synthase pdxS subunit: pdxS (CMN_01796); pyridoxal 5'-phosphate synthase pdxT subunit: pdxT (CMN_01795).
O-Phospho-4-hydroxy-L-threonine => 4-Hydroxy-L-threonine. O-Phospho-4-hydroxy-L-threonine + H2O <=> 4-Hydroxy-L-threonine + Orthophosphate (R05086, EC 4.2.3.1). Catalysed by threonine synthase: thrC (CMN_01124).
Pyridoxine <=> Pyridoxal. Pyridoxine + NADP+ <=> Pyridoxal + NADPH + H+ (R01708, EC 1.1.1.65). Catalysed by pyridoxine 4-dehydrogenase: CMN_01502, CMN_02799.
Pyridoxine <=> Pyridoxal. Pyridoxine + Oxygen <=> Pyridoxal + Hydrogen peroxide (R01711, EC 1.4.3.5). Catalysed by pyridoxamine 5'-phosphate oxidase: unnamed.
Pyridoxamine phosphate => Pyridoxal phosphate. Pyridoxamine phosphate + H2O + Oxygen <=> Pyridoxal phosphate + Ammonia + Hydrogen peroxide (R00277, EC 1.4.3.5). Catalysed by pyridoxamine 5'-phosphate oxidase: unnamed.
Pyridoxamine <=> Pyridoxal. Pyridoxamine + H2O + Oxygen <=> Pyridoxal + Ammonia + Hydrogen peroxide (R01710, EC 1.4.3.5). Catalysed by pyridoxamine 5'-phosphate oxidase: unnamed.

## Modules complete in this genome
Pyridoxal phosphate biosynthesis, R5P + glyceraldehyde-3P + glutamine => pyridoxal-P (M00916)
